L-methionine biosynthesis via de novo pathway in Paenimyroides viscosum

Class: Amino-acid biosynthesis. Proteins placed by automatic annotation (unreviewed entries).

Sub-pathway: L-homoserine from L-aspartate
Step 1 of 3: aspartate kinase (EC 2.7.2.4). Genes: EG242_11440 (A0A3P1ATQ1), EG242_06600 (A0A3P1B297)
  L-aspartate + ATP = 4-phospho-L-aspartate + ADP [RHEA:23776]
Step 2 of 3: aspartate-semialdehyde dehydrogenase (EC 1.2.1.11). Genes: asd (EG242_09110, A0A3P1B0M7)
  L-aspartate 4-semialdehyde + phosphate + NADP(+) = 4-phospho-L-aspartate + NADPH + H(+) [RHEA:24284]
